# Solute transport > carrier-mediated transport > DMT superfamily > NST-TPT group

Organism: Solanum lycopersicum
Source: MapMan bin assignment (PLAZA 5.0)

Solute transport > carrier-mediated transport > DMT superfamily > NST-TPT group > phosphometabolite transporter (TPT/PPT/GPT/XPT) (8):
- LOC101246143 (glucose-6-phosphate/phosphate translocator 2, chloroplastic)
- LOC101252675 (phosphoenolpyruvate/phosphate translocator 1, chloroplastic)
- LOC101255219 (glucose-6-phosphate/phosphate translocator 1, chloroplastic)
- LOC101255257 (phosphoenolpyruvate/phosphate translocator 2, chloroplastic)
- LOC101264705 (glucose-6-phosphate/phosphate translocator 2, chloroplastic-like)
- Solyc01g010350.4
- Solyc01g081390.4
- Solyc10g008980.4

Solute transport > carrier-mediated transport > DMT superfamily > NST-TPT group > nucleotide sugar transporter (UAfT) (7):
- LOC101250185 (probable sugar phosphate/phosphate translocator At3g17430)
- LOC101268700 (probable sugar phosphate/phosphate translocator At3g14410)
- LOC101259695 (probable sugar phosphate/phosphate translocator At3g17430)
- LOC101248984 (probable sugar phosphate/phosphate translocator At4g32390)
- LOC101259272 (probable sugar phosphate/phosphate translocator At2g25520)
- LOC101262284 (probable sugar phosphate/phosphate translocator At4g32390)
- LOC101256130 (probable sugar phosphate/phosphate translocator At3g14410)

Solute transport > carrier-mediated transport > DMT superfamily > NST-TPT group > nucleotide sugar transporter (UUAT) (5):
LOC101248343, LOC101248629, LOC101250019, LOC101256613, LOC101261802

Solute transport > carrier-mediated transport > DMT superfamily > NST-TPT group > phosphometabolite transporter (KVAG) (2):
- LOC101260241 (UDP-galactose transporter 1)
- LOC101245314 (GDP-mannose transporter GONST5)

Solute transport > carrier-mediated transport > DMT superfamily > NST-TPT group > nucleotide sugar transporter (URGT/UXT) (6):
- LOC101261613 (UDP-rhamnose/UDP-galactose transporter 4)
- LOC101245830 (nucleotide-sugar transporter family protein)
- LOC101245666 (UDP-xylose transporter 3-like)
- LOC101256094 (UDP-xylose transporter 2)
- LOC101262177 (UDP-xylose transporter 1)
- LOC101258633 (UDP-rhamnose/UDP-galactose transporter 6)

Solute transport > carrier-mediated transport > DMT superfamily > NST-TPT group > nucleotide sugar transporter (GONST1/2/3/4) (5):
LOC101261546, LOC101263276, Solyc03g110970.2, Solyc06g071950.3, Solyc06g076830.2

Solute transport > carrier-mediated transport > DMT superfamily > NST-TPT group > nucleotide sugar transporter (UTR1/5) (6):
LOC101259743 LOC101247050 LOC101252106 LOC101264861 LOC101263578 LOC101249826

Solute transport > carrier-mediated transport > DMT superfamily > NST-TPT group > nucleotide sugar transporter (UTR6) (2):
LOC101257327, Solyc09g098520.4

Solute transport > carrier-mediated transport > DMT superfamily > NST-TPT group > nucleotide sugar transporter (CSTLP) (2):
- LOC101267749 (CMP-sialic acid transporter 1)
- LOC101249134 (putative CMP-sialic acid transporter 4)

Solute transport > carrier-mediated transport > DMT superfamily > NST-TPT group > nucleotide sugar transporter (UTR7) (4):
LOC101268291, Solyc08g066980.4, Solyc12g096340.2, LOC101265265

Solute transport > carrier-mediated transport > DMT superfamily > NST-TPT group > nucleotide sugar transporter (ROCK) (1):
LOC101254799

Identifier: 24.2.1.1
Parent bin: Solute transport > carrier-mediated transport > DMT superfamily
Child terms with annotated genes: Solute transport > carrier-mediated transport > DMT superfamily > NST-TPT group > phosphometabolite transporter (TPT/PPT/GPT/XPT) (8); Solute transport > carrier-mediated transport > DMT superfamily > NST-TPT group > nucleotide sugar transporter (UAfT) (7); Solute transport > carrier-mediated transport > DMT superfamily > NST-TPT group > nucleotide sugar transporter (UUAT) (5); Solute transport > carrier-mediated transport > DMT superfamily > NST-TPT group > phosphometabolite transporter (KVAG) (2); Solute transport > carrier-mediated transport > DMT superfamily > NST-TPT group > nucleotide sugar transporter (URGT/UXT) (6); Solute transport > carrier-mediated transport > DMT superfamily > NST-TPT group > nucleotide sugar transporter (GONST1/2/3/4) (5); Solute transport > carrier-mediated transport > DMT superfamily > NST-TPT group > nucleotide sugar transporter (UTR1/5) (6); Solute transport > carrier-mediated transport > DMT superfamily > NST-TPT group > nucleotide sugar transporter (UTR6) (2); Solute transport > carrier-mediated transport > DMT superfamily > NST-TPT group > nucleotide sugar transporter (CSTLP) (2); Solute transport > carrier-mediated transport > DMT superfamily > NST-TPT group > nucleotide sugar transporter (UTR7) (4); Solute transport > carrier-mediated transport > DMT superfamily > NST-TPT group > nucleotide sugar transporter (ROCK) (1)
